L-lysine biosynthesis via DAP pathway in Trinickia violacea

Class: Amino-acid biosynthesis. Proteins placed by automatic annotation (unreviewed entries).

Sub-pathway: (S)-tetrahydrodipicolinate from L-aspartate
Step 1 of 4: aspartate kinase (EC 2.7.2.4). Genes: FAZ95_08820 (A0A4P8IQC5)
  L-aspartate + ATP = 4-phospho-L-aspartate + ADP [RHEA:23776]
Step 2 of 4: aspartate-semialdehyde dehydrogenase (EC 1.2.1.11). Genes: asd (FAZ95_37705, A0A4P8IYV0)
  L-aspartate 4-semialdehyde + phosphate + NADP(+) = 4-phospho-L-aspartate + NADPH + H(+) [RHEA:24284]
Step 3 of 4: 4-hydroxy-tetrahydrodipicolinate synthase (EC 4.3.3.7). Genes: dapA (FAZ95_08715, A0A4P8INX1), dapA (FAZ95_27740, A0A4P8IUV3), dapA (FAZ95_28505, A0A4P8IX36), dapA (FAZ95_29895, A0A4P8IXZ3), dapA (FAZ95_34790, A0A4V1EIU5)
  L-aspartate 4-semialdehyde + pyruvate = (2S,4S)-4-hydroxy-2,3,4,5-tetrahydrodipicolinate + H2O + H(+) [RHEA:34171]
Step 4 of 4: 4-hydroxy-tetrahydrodipicolinate reductase (EC 1.17.1.8). Genes: dapB (FAZ95_18875, A0A4V1EHP9)
  (S)-2,3,4,5-tetrahydrodipicolinate + NADP(+) + H2O = (2S,4S)-4-hydroxy-2,3,4,5-tetrahydrodipicolinate + NADPH + H(+) [RHEA:35331]
  (S)-2,3,4,5-tetrahydrodipicolinate + NAD(+) + H2O = (2S,4S)-4-hydroxy-2,3,4,5-tetrahydrodipicolinate + NADH + H(+) [RHEA:35323]

Sub-pathway: LL-2,6-diaminopimelate from (S)-tetrahydrodipicolinate (succinylase route)
Step 1 of 3: 2,3,4,5-tetrahydropyridine-2,6-dicarboxylate N-succinyltransferase (EC 2.3.1.117). Genes: dapD (FAZ95_09045, A0A4P8IKD0)
  (S)-2,3,4,5-tetrahydrodipicolinate + succinyl-CoA + H2O = (S)-2-succinylamino-6-oxoheptanedioate + CoA [RHEA:17325]
Step 3 of 3: succinyl-diaminopimelate desuccinylase (EC 3.5.1.18). Genes: dapE (FAZ95_09035, A0A4P8ILZ0)
  N-succinyl-(2S,6S)-2,6-diaminopimelate + H2O = (2S,6S)-2,6-diaminopimelate + succinate [RHEA:22608]

Sub-pathway: DL-2,6-diaminopimelate from LL-2,6-diaminopimelate
Step 1 of 1: diaminopimelate epimerase (EC 5.1.1.7). Genes: dapF (FAZ95_21110, A0A4P8IUC4)
  (2S,6S)-2,6-diaminopimelate = meso-2,6-diaminopimelate [RHEA:15393]

Sub-pathway: L-lysine from DL-2,6-diaminopimelate
Step 1 of 1: diaminopimelate decarboxylase (EC 4.1.1.20). Genes: lysA (FAZ95_20005, A0A4P8IT11)
  meso-2,6-diaminopimelate + H(+) = L-lysine + CO2 [RHEA:15101]
